Pathway: Aminoacyl-tRNA biosynthesis - Borrelia venezuelensis
KEGG pathway bvw00970
Organism: Borrelia venezuelensis (Prokaryotes > Bacteria > Spirochaetota > Borrelia)
Projected from a reference pathway through KEGG orthologs, so not all of it need apply to this organism.
Class: Genetic Information Processing > Translation

Reactions
* L-Asparaginyl-tRNA(Asn) => L-Aspartyl-tRNA(Asn). L-Asparaginyl-tRNA(Asn) + L-Glutamate + Orthophosphate + ADP <=> L-Aspartyl-tRNA(Asn) + L-Glutamine + ATP + H2O (R04212, EC 6.3.5.6). Catalysed by aspartyl-tRNA(Asn)/glutamyl-tRNA(Gln) amidotransferase subunit A: gatA (bvRMA01_000336); aspartyl-tRNA(Asn)/glutamyl-tRNA(Gln) amidotransferase subunit B: gatB (bvRMA01_000335); aspartyl-tRNA(Asn)/glutamyl-tRNA(Gln) amidotransferase subunit C: gatC (bvRMA01_000337).
* Glutaminyl-tRNA => L-Glutamyl-tRNA(Gln). Glutaminyl-tRNA + L-Glutamate + Orthophosphate + ADP <=> L-Glutamyl-tRNA(Gln) + L-Glutamine + ATP + H2O (R03905, EC 6.3.5.7). Catalysed by aspartyl-tRNA(Asn)/glutamyl-tRNA(Gln) amidotransferase subunit A: gatA; aspartyl-tRNA(Asn)/glutamyl-tRNA(Gln) amidotransferase subunit B: gatB; aspartyl-tRNA(Asn)/glutamyl-tRNA(Gln) amidotransferase subunit C: gatC.
* L-Glutamate => L-Glutamyl-tRNA(Glu). tRNA(Glu) + L-Glutamate + ATP <=> L-Glutamyl-tRNA(Glu) + Diphosphate + AMP (R05578, EC 6.1.1.17). Catalysed by glutamyl-tRNA synthetase: bvRMA01_000363.

Other genes on the map
* bvRMA01_000420: tRNA-Ala [K14218]
* bvRMA01_000459: tRNA-Arg [K14219]
* bvRMA01_000609: tRNA-Arg [K14219]
* bvRMA01_000753: tRNA-Arg [K14219]
* bvRMA01_000630: tRNA-Asn [K14220]
* bvRMA01_000636: tRNA-Asp [K14221]
* bvRMA01_000194: tRNA-Cys [K14222]
* bvRMA01_000796: tRNA-Gln [K14223]
* bvRMA01_000533: tRNA-Glu [K14224]
* bvRMA01_000047: tRNA-Gly [K14225]
* bvRMA01_000611: tRNA-Gly [K14225]
* bvRMA01_000608: tRNA-His [K14226]
* bvRMA01_000418: tRNA-Ile [K14227]
* bvRMA01_000247: tRNA-Leu [K14228]
* bvRMA01_000573: tRNA-Leu [K14228]
* bvRMA01_000610: tRNA-Leu [K14228]
* bvRMA01_000768: tRNA-Leu [K14228]
* bvRMA01_000534: tRNA-Lys [K14229]
* bvRMA01_000535: tRNA-Lys [K14229]
* bvRMA01_000207: tRNA-Ile [K14230]
* bvRMA01_000618: tRNA-Met [K14230]
* bvRMA01_000624: tRNA-Met [K14230]
* bvRMA01_000198: tRNA-Phe [K14231]
* bvRMA01_000752: tRNA-Pro [K14232]
* bvRMA01_000456: tRNA-Ser [K14233]
* bvRMA01_000457: tRNA-Ser [K14233]
* bvRMA01_000460: tRNA-Ser [K14233]
* bvRMA01_000388: tRNA-Thr [K14234]
* bvRMA01_000714: tRNA-Thr [K14234]
* bvRMA01_000386: tRNA-Trp [K14235]
* bvRMA01_000715: tRNA-Tyr [K14236]
* bvRMA01_000693: tRNA-Val [K14237]
